# alpha-Linolenic acid metabolism - Amycolatopsis roodepoortensis
KEGG pathway aroo00592
Organism: Amycolatopsis roodepoortensis (Prokaryotes > Bacteria > Actinomycetota > Amycolatopsis)
Genes are placed on KEGG's reference pathway by orthology. The organism may not use every step.
Class: Metabolism > Lipid metabolism

Reactions
- OPC8-CoA => trans-2-Enoyl-OPC8-CoA. OPC8-CoA + FAD <=> trans-2-Enoyl-OPC8-CoA + FADH2 (R07888, EC 1.3.3.6). Catalysed by acyl-CoA oxidase: NQK81_31505.
- 3-Oxo-OPC8-CoA => OPC6-CoA. OPC6-CoA + Acetyl-CoA <=> CoA + 3-Oxo-OPC8-CoA (R07891, EC 2.3.1.16). Catalysed by acetyl-CoA acyltransferase: NQK81_03240, NQK81_09245, NQK81_09715, NQK81_09835, NQK81_16455.
- OPC6-CoA => trans-2-Enoyl-OPC6-CoA. OPC6-CoA + FAD <=> trans-2-Enoyl-OPC6-CoA + FADH2 (R07892, EC 1.3.3.6). Catalysed by acyl-CoA oxidase: NQK81_31505.
- 3-Oxo-OPC6-CoA => OPC4-CoA. OPC4-CoA + Acetyl-CoA <=> CoA + 3-Oxo-OPC6-CoA (R07895, EC 2.3.1.16). Catalysed by acetyl-CoA acyltransferase: NQK81_03240, NQK81_09245, NQK81_09715, NQK81_09835, NQK81_16455.
- OPC4-CoA => trans-2-Enoyl-OPC4-CoA. OPC4-CoA + FAD <=> trans-2-Enoyl-OPC4-CoA + FADH2 (R07896, EC 1.3.3.6). Catalysed by acyl-CoA oxidase: NQK81_31505.
- 3-Oxo-OPC4-CoA => (+)-7-Isojasmonic acid CoA. (+)-7-Isojasmonic acid CoA + Acetyl-CoA <=> CoA + 3-Oxo-OPC4-CoA (R07899, EC 2.3.1.16). Catalysed by acetyl-CoA acyltransferase: NQK81_03240, NQK81_09245, NQK81_09715, NQK81_09835, NQK81_16455.
